Peptidoglycan recycling in Idiomarina tyrosinivorans

Class: Cell wall biogenesis. Proteins placed by automatic annotation (unreviewed entries).

Member: anhydro-N-acetylmuramic acid kinase (EC 2.7.1.170). Genes: anmK (CWI84_03600, A0A432ZS33)
  1,6-anhydro-N-acetyl-beta-muramate + ATP + H2O = N-acetyl-D-muramate 6-phosphate + ADP + H(+) [RHEA:24952]
Member: UDP-N-acetylmuramate L-alanyl-gamma-D-glutamyl-meso-2,6-diaminoheptanedioate ligase (EC 6.3.2.45). Genes: mpl (CWI84_03475, A0A432ZRX2)
  UDP-N-acetyl-alpha-D-muramate + L-alanyl-gamma-D-glutamyl-meso-2,6-diaminopimelate + ATP = UDP-N-acetyl-alpha-D-muramoyl-L-alanyl-gamma-D-glutamyl-meso-2,6-diaminopimelate + ADP + phosphate + H(+) [RHEA:29563]
Other members. Genes: nagZ (CWI84_05385, A0A432ZRF9)
